Glycogen biosynthesis in Geodermatophilus africanus

Class: Glycan biosynthesis. Proteins placed by automatic annotation (unreviewed entries).

Member: glucose-1-phosphate adenylyltransferase (EC 2.7.7.27). Genes: glgC (SAMN05660209_03549, A0A1H3M5P8)
  alpha-D-glucose 1-phosphate + ATP + H(+) = ADP-alpha-D-glucose + diphosphate [RHEA:12120]
Member: maltokinase (EC 2.7.1.175). Genes: SAMN05660209_01350 (A0A1H3ESB2)
  D-maltose + ATP = alpha-maltose 1-phosphate + ADP + H(+) [RHEA:31915]
Other members. Genes: glgB (SAMN05660209_01349, A0A1H3ESJ2)
